Organism: Acinetobacter baumannii AB0057. Proteins placed by automatic annotation (unreviewed entries).

Member: diacylglycerol O-acyltransferase (EC 2.3.1.20). Genes: AB57_3277 (A0A7U4DH78)
  an acyl-CoA + a 1,2-diacyl-sn-glycerol = a triacyl-sn-glycerol + CoA [RHEA:10868]

Pathway: triacylglycerol biosynthesis (glycerolipid metabolism) in Acinetobacter baumannii AB0057.
